Exopolysaccharide biosynthesis - Leishmania panamensis
KEGG pathway lpan00543
Organism: Leishmania panamensis (Eukaryotes > Protists > Euglenozoa > Kinetoplasts)
Projected from a reference pathway through KEGG orthologs, so not all of it need apply to this organism.
Only part of this genome's gene assignments is listed here.
Class: Metabolism > Glycan biosynthesis and metabolism

Genes:
- SAT (LPMP_202580): serine O-acetyltransferase [K00640; EC 2.3.1.30]
